Fatty acid biosynthesis in Flavisolibacter ginsenosidimutans

Class: Lipid metabolism. Proteins placed by automatic annotation (unreviewed entries).

Member: beta-ketoacyl-[acyl-carrier-protein] synthase III (EC 2.3.1.180). Genes: fabH (FSB75_18870, A0A5B8UMS2)
  malonyl-[ACP] + acetyl-CoA + H(+) = 3-oxobutanoyl-[ACP] + CO2 + CoA [RHEA:12080]
Member: 3-oxoacyl-[acyl-carrier-protein] reductase (EC 1.1.1.100). Genes: fabG (FSB75_17820, A0A5B8ULY0)
  a (3R)-hydroxyacyl-[ACP] + NADP(+) = a 3-oxoacyl-[ACP] + NADPH + H(+) [RHEA:17397]
Member: beta-ketoacyl-[acyl-carrier-protein] synthase I (EC 2.3.1.41); beta-ketoacyl-[acyl-carrier-protein] synthase II (EC 2.3.1.179). Genes: fabF (FSB75_16690, A0A5B8UPE9)
  a fatty acyl-[ACP] + malonyl-[ACP] + H(+) = a 3-oxoacyl-[ACP] + holo-[ACP] + CO2 [RHEA:22836]
  (9Z)-hexadecenoyl-[ACP] + malonyl-[ACP] + H(+) = 3-oxo-(11Z)-octadecenoyl-[ACP] + holo-[ACP] + CO2 [RHEA:55040]
Other members. Genes: acpP (FSB75_16685, A0A5B8ULY3), accB (FSB75_20800, A0A5B8UQH7)
